Target: Iscu
Organism: Rattus norvegicus (translated from human by orthology)
Identifier: B2RZ79

Regulation collected from pathway and interaction resources:
- Mtor activates Iscu [HPRD, PhosphoSite, SIGNOR, iPTMnet; PMID 21725060, 23508953]
- A0A0G2JSI8 regulates transcription of Iscu [HTRIdb; PMID 20610535]
- Phosphorylation at Ser14 by Mtor [HPRD, PhosphoSite, SIGNOR; PMID 23508953]; A6HRG9 [SIGNOR; PMID 23508953]; Mlst8 [SIGNOR; PMID 23508953]; Rptor [SIGNOR; PMID 23508953]; Akt1s1 [SIGNOR; PMID 23508953]
- Binding partners, no direction known: Nup62 [HuRI, IntAct; PMID 25416956, 32296183]; Sdhb [HINT, IntAct; PMID 24606901, 26749241]